# Arginine biosynthesis - Streptococcus troglodytae
KEGG pathway strg00220
Organism: Streptococcus troglodytae (Prokaryotes > Bacteria > Bacilli > Streptococcus)
Projected from a reference pathway through KEGG orthologs, so not all of it need apply to this organism.
Class: Metabolism > Amino acid metabolism

[Ornithine biosynthesis, glutamate => ornithine (module M00028, complete in this genome)]
Step 1: L-Glutamate => N-Acetyl-L-glutamate. Acetyl-CoA + L-Glutamate <=> CoA + N-Acetyl-L-glutamate (R00259, EC 2.3.1.1). Catalysed by glutamate N-acetyltransferase / amino-acid N-acetyltransferase: argJ (SRT_14610).
Step 2: N-Acetyl-L-glutamate => N-Acetyl-L-glutamate 5-phosphate. ATP + N-Acetyl-L-glutamate <=> ADP + N-Acetyl-L-glutamate 5-phosphate (R02649, EC 2.7.2.8). Catalysed by acetylglutamate kinase: argB (SRT_14600).
Step 3: N-Acetyl-L-glutamate 5-phosphate => N-Acetyl-L-glutamate 5-semialdehyde. N-Acetyl-L-glutamate 5-semialdehyde + Orthophosphate + NADP+ <=> N-Acetyl-L-glutamate 5-phosphate + NADPH + H+ (R03443, EC 1.2.1.38). Catalysed by N-acetyl-gamma-glutamyl-phosphate reductase: argC (SRT_14620).
Step 4: N-Acetyl-L-glutamate 5-semialdehyde => N-Acetylornithine. N-Acetylornithine + 2-Oxoglutarate <=> N-Acetyl-L-glutamate 5-semialdehyde + L-Glutamate (R02283, EC 2.6.1.11). Catalysed by acetylornithine/N-succinyldiaminopimelate aminotransferase: argD (SRT_14590).
Step 5: N-Acetylornithine <=> L-Ornithine. N-Acetylornithine + L-Glutamate <=> L-Ornithine + N-Acetyl-L-glutamate (R02282, EC 2.3.1.35). Catalysed by glutamate N-acetyltransferase / amino-acid N-acetyltransferase: argJ.

[Arginine biosynthesis, ornithine => arginine (module M00844, complete in this genome)]
Step 1: Carbamoyl phosphate + L-Ornithine => L-Citrulline. Carbamoyl phosphate + L-Ornithine <=> Orthophosphate + L-Citrulline (R01398, EC 2.1.3.3). Catalysed by ornithine carbamoyltransferase: SRT_15550.
Step 2: L-Citrulline + L-Aspartate => N-(L-Arginino)succinate. ATP + L-Citrulline + L-Aspartate <=> AMP + Diphosphate + N-(L-Arginino)succinate (R01954, EC 6.3.4.5). Catalysed by argininosuccinate synthase: SRT_17730.
Step 3: N-(L-Arginino)succinate => L-Arginine + Fumarate. N-(L-Arginino)succinate <=> Fumarate + L-Arginine (R01086, EC 4.3.2.1). Catalysed by argininosuccinate lyase: SRT_17720.

[Ornithine-ammonia cycle (module M00978, partly present)]
Step 1: Ammonia => L-Glutamine. ATP + L-Glutamate + Ammonia <=> ADP + Orthophosphate + L-Glutamine (R00253, EC 6.3.1.2). Catalysed by glutamine synthetase: glnA (SRT_17400).
Step 2: L-Glutamine => Carbamoyl phosphate. 2 ATP + L-Glutamine + HCO3- + H2O <=> 2 ADP + Orthophosphate + L-Glutamate + Carbamoyl phosphate (R00575, EC 6.3.5.5). Catalysed by carbamoyl-phosphate synthase large subunit: carB (SRT_12850); carbamoyl-phosphate synthase small subunit: pyrA (SRT_12860).
Step 3: Carbamoyl phosphate => L-Citrulline. Reaction R01398 (SRT_15550), as in step 1 of module M00844.
Step 4: L-Citrulline => N-(L-Arginino)succinate. Reaction R01954 (SRT_17730), as in step 2 of module M00844.
Step 5: N-(L-Arginino)succinate => L-Arginine. Reaction R01086 (SRT_17720), as in step 3 of module M00844.
Step 6: L-Arginine => CO2 + Ammonia. Reaction R13308. No gene is listed for this step.

[Further reactions]
L-Glutamate <=> Ammonia. L-Glutamate + NADP+ + H2O <=> 2-Oxoglutarate + Ammonia + NADPH + H+ (R00248, EC 1.4.1.4). Catalysed by glutamate dehydrogenase (NADP+): SRT_11850.
L-Glutamine => Ammonia. L-Glutamine + H2O <=> L-Glutamate + Ammonia (R00256, EC 6.3.5.5). Catalysed by carbamoyl-phosphate synthase large subunit: carB; carbamoyl-phosphate synthase small subunit: pyrA.
2-Oxoglutarate => L-Glutamate. L-Alanine + 2-Oxoglutarate <=> Pyruvate + L-Glutamate (R00258, EC 2.6.1.2). Catalysed by alanine-synthesizing transaminase: yfbQ (SRT_03260).

[Modules complete in this genome]
Ornithine biosynthesis, glutamate => ornithine (M00028)
Arginine biosynthesis, ornithine => arginine (M00844)
